# Vesicle trafficking > Golgi-ER retrograde trafficking > protein cargo receptor activities > cargo receptor (ERV-B)

Organism: Glycine max
Source: MapMan bin assignment (PLAZA 5.0)

Genes assigned to this bin (2):
- LOC100785098 (endoplasmic reticulum-Golgi intermediate compartment protein 3)
- LOC100788499 (endoplasmic reticulum-Golgi intermediate compartment protein 3)

Identifier: 22.2.2.2
Parent bin: Vesicle trafficking > Golgi-ER retrograde trafficking > protein cargo receptor activities
